EMBL GEMs Lactobacillus curieae CCTCC M 2011381: Purine and Pyrimidine Biosynthesis
Organism: Lactobacillus curieae CCTCC M 2011381
24 reactions and 21 genes.
The model file names no subsystems; reactions are grouped by the subsystem or pathway that their identifiers have in BiGG, VMH, KEGG or MetaCyc, so a group may be only a fragment of its pathway.

reaction | equation | compartment | EC | gene rule | PMID
AIRC3: Phosphoribosylaminoimidazole carboxylase (mutase rxn) | 5-amino-1-(5-phospho-D-ribosyl)imidazole-4-carboxylate ⇌ 5-phosphoribosyl-5-carboxyaminoimidazole | cytosol | 5.4.99.18 | WP_035166386.1 | -
ASPCT: Aspartate carbamoyltransferase | L-Aspartate + Carbamoyl phosphate → N-Carbamoyl-L-aspartate + H+ + Phosphate | cytosol | 2.1.3.2 | WP_035166443.1 | -
DHORTS: Dihydroorotase | (S)-Dihydroorotate + H2O ⇌ N-Carbamoyl-L-aspartate + H+ | cytosol | 3.5.2.3 | WP_035166441.1 | -
CTPS2: CTP synthase (glutamine) | ATP + L-Glutamine + H2O + UTP → ADP + CTP + L-Glutamate + 2 H+ + Phosphate | cytosol | 6.3.4.2 | WP_035168692.1 | -
DHORDi: Dihydoorotic acid dehydrogenase  irreversible | (S)-Dihydroorotate + O2 → Hydrogen peroxide + Orotate | cytosol | 1.3.99.11 | WP_035166364.1 | -
ORPT: Orotate phosphoribosyltransferase | Orotidine 5'-phosphate + Diphosphate ⇌ Orotate + 5-Phospho-alpha-D-ribose 1-diphosphate | cytosol | 2.4.2.10 | WP_035166367.1 | -
GLUPRT: Glutamine phosphoribosyldiphosphate amidotransferase | L-Glutamine + H2O + 5-Phospho-alpha-D-ribose 1-diphosphate → L-Glutamate + Diphosphate + 5-Phospho-beta-D-ribosylamine | cytosol | 2.4.2.14 | WP_035166380.1 | -
PRAGSr: Phosphoribosylglycinamide synthase | ATP + Glycine + 5-Phospho-beta-D-ribosylamine ⇌ ADP + N1-(5-Phospho-D-ribosyl)glycinamide + H+ + Phosphate | cytosol | 6.3.4.13 | WP_035166376.1 | -
GARFT: Phosphoribosylglycinamide formyltransferase | 10-Formyltetrahydrofolate + N1-(5-Phospho-D-ribosyl)glycinamide ⇌ N2-Formyl-N1-(5-phospho-D-ribosyl)glycinamide + H+ + 5,6,7,8-Tetrahydrofolate | cytosol | 2.1.2.2 | WP_035166378.1 | -
AICART: Phosphoribosylaminoimidazolecarboxamide formyltransferase | 10-Formyltetrahydrofolate + 5-Amino-1-(5-Phospho-D-ribosyl)imidazole-4-carboxamide ⇌ 5-Formamido-1-(5-phospho-D-ribosyl)imidazole-4-carboxamide + 5,6,7,8-Tetrahydrofolate | cytosol | 2.1.2.3 | WP_035166377.1 | -
IMPC: IMP cyclohydrolase | H2O + IMP ⇌ 5-Formamido-1-(5-phospho-D-ribosyl)imidazole-4-carboxamide | cytosol | 3.5.4.10 | WP_035166377.1 | -
OMPDC: Orotidine-5'-phosphate decarboxylase | H+ + Orotidine 5'-phosphate → CO2 + UMP | cytosol | 4.1.1.23 | WP_035166369.1 | -
PRAIS: Phosphoribosylaminoimidazole synthase | ATP + 2-(Formamido)-N1-(5-phospho-D-ribosyl)acetamidine → ADP + 5-amino-1-(5-phospho-D-ribosyl)imidazole + 2 H+ + Phosphate | cytosol | 6.3.3.1 | WP_035166379.1 | -
AIRC2: Phosphoribosylaminoimidazole carboxylase | 5-amino-1-(5-phospho-D-ribosyl)imidazole + ATP + Bicarbonate → 5-phosphoribosyl-5-carboxyaminoimidazole + ADP + H+ + Phosphate | cytosol | 6.3.4.18 | WP_035166385.1 | -
PRASCSi: Phosphoribosylaminoimidazolesuccinocarboxamide synthase | 5-amino-1-(5-phospho-D-ribosyl)imidazole-4-carboxylate + L-Aspartate + ATP → (S)-2-[5-Amino-1-(5-phospho-D-ribosyl)imidazole-4-carboxamido]succinate + ADP + H+ + Phosphate | cytosol | 6.3.2.6 | WP_035166384.1 | -
ADSL2r: Adenylosuccinate lyase | (S)-2-[5-Amino-1-(5-phospho-D-ribosyl)imidazole-4-carboxamido]succinate ⇌ 5-Amino-1-(5-Phospho-D-ribosyl)imidazole-4-carboxamide + Fumarate | cytosol | 4.3.2.2 | WP_035166052.1 | -
ADSL1r: Adenylsuccinate lyase | N6-(1,2-Dicarboxyethyl)-AMP ⇌ AMP + Fumarate | cytosol | 4.3.2.2 | WP_035166052.1 | -
DHORDfum: Fumarate dependent DHORD | (S)-Dihydroorotate + Fumarate → Orotate + Succinate | cytosol | 1.3.98.1 | WP_035166364.1 | -
ADSS: Adenylosuccinate synthase | L-Aspartate + GTP + IMP → N6-(1,2-Dicarboxyethyl)-AMP + GDP + 2 H+ + Phosphate | cytosol | 6.3.4.4 | WP_035166054.1 | -
GK2: Guanylate kinase  GMPdATP | DATP + GMP ⇌ DADP + GDP | cytosol | 2.7.4.8 | WP_035167237.1 | -
GMPR: GMP reductase | GMP + 2 H+ + Nicotinamide adenine dinucleotide phosphate - reduced → IMP + Nicotinamide adenine dinucleotide phosphate + Ammonium | cytosol | 1.7.1.7 | WP_035166056.1 | -
IMPD: IMP dehydrogenase | H2O + IMP + Nicotinamide adenine dinucleotide → H+ + Nicotinamide adenine dinucleotide - reduced + Xanthosine 5'-phosphate | cytosol | 1.1.1.205 | WP_035165899.1 | -
GMPS: GMP synthase | ATP + Ammonium + Xanthosine 5'-phosphate → AMP + GMP + 2 H+ + Diphosphate | cytosol | 6.3.5.2 | WP_035167902.1 | -
GMPS2: GMP synthase | ATP + L-Glutamine + H2O + Xanthosine 5'-phosphate → AMP + L-Glutamate + GMP + 2 H+ + Diphosphate | cytosol | 6.3.5.2 | WP_035167902.1 or WP_035168066.1 | -

Genes: WP_035166052.1, WP_035166054.1, WP_035166377.1, WP_035166385.1, WP_035166386.1, WP_035166443.1, WP_035168692.1, WP_035166364.1, WP_035166441.1, WP_035166378.1, WP_035167237.1, WP_035166380.1, WP_035166056.1, WP_035167902.1, WP_035168066.1, WP_035165899.1, WP_035166369.1, WP_035166367.1, WP_035166376.1, WP_035166379.1, WP_035166384.1